EMBL GEMs Thalassospira lucentensis MCCC 1A00383 DSM 14000: Nucleotides
Organism: Thalassospira lucentensis MCCC 1A00383 DSM 14000
4 reactions and 3 genes.
The model file names no subsystems; reactions are grouped by the subsystem or pathway that their identifiers have in BiGG, VMH, KEGG or MetaCyc, so a group may be only a fragment of its pathway.

1. Adenylate kinase (d form) (ADKd)
   DAMP + DATP ⇌ 2 DADP  (cytosol)
   Genes: WP_022734166.1

2. Adenylate kinase (CPK1)
   CMP + CTP ⇌ 2 CDP  (cytosol)
   Genes: WP_022734166.1

3. Adenylate kinase (CYTK2_1)
   CTP + DCMP ⇌ CDP + DCDP  (cytosol)
   Genes: WP_022734166.1

4. Sulfate adenylyltransferase (SADT), EC 2.7.7.4
   ATP + H+ + Sulfate → Adenosine 5'-phosphosulfate + Diphosphate  (cytosol)
   Genes: WP_022730168.1 and WP_022730169.1